L-homoserine biosynthesis

Organism: Zea mays B73
Source: MaizeGDB_E2P2_B73 E2P2 pathway table (computationally predicted pathway/genome database)

Identifier: HOMOSERSYN-PWY
Pathway class: Other Amino Acid Biosynthesis
Linked pathways: L-homoserine -> L-methionine biosynthesis I -> L-threonine biosynthesis; L-homoserine -> L-threonine biosynthesis -> L-methionine biosynthesis I; L-aspartate -> L-aspartate biosynthesis
Evidence in the reference record: experimental

Summary (from the reference record of this pathway):
General Background: The amino-acid L-aspartate is central to the synthesis of several other amino-acids (see superpathway of lysine, threonine and methionine biosynthesis II), amongst those are L-threonine and L-methionine. Both of these compounds are synthesized from L-homoserine via O-phospho-L-homoserine. The pathway presented here shows the conversion of L-aspartate into O-phospho-L-homoserine. Although this pathway is composed of three catalytic steps, in bacteria and plant, the first (EC 2.7.2.4) and third (EC 1.1.1.3) of these steps are catalyzed by a multifunctional enzyme [PMID 16216875].

Reaction steps:
1. L-aspartate + ATP => L-aspartyl-4-phosphate + ADP (EC 2.7.2.4; ASPARTATEKIN-RXN)
   enzyme: aspartate kinase, encoded by Zm00001eb064530, Zm00001eb094670, Zm00001eb097580, Zm00001eb142510, Zm00001eb145010, Zm00001eb177530, Zm00001eb220040, Zm00001eb257150, Zm00001eb280160, Zm00001eb299320, Zm00001eb309070, Zm00001eb415810, Zm00001eb420300
2. L-aspartyl-4-phosphate + NADPH + H+ <=> L-aspartate 4-semialdehyde + phosphate + NADP+ (EC 1.2.1.11; ASPARTATE-SEMIALDEHYDE-DEHYDROGENASE-RXN)
   enzyme: aspartate-semialdehyde dehydrogenase, encoded by Zm00001eb214360
3. L-aspartate 4-semialdehyde + NAD(P)H + H+ => L-homoserine + NAD(P)+ (EC 1.1.1.3; HOMOSERDEHYDROG-RXN)
   enzyme: homoserine dehydrogenase, encoded by Zm00001eb097580, Zm00001eb177530, Zm00001eb220040, Zm00001eb309070, Zm00001eb405410

Genes (15): Zm00001eb064530, Zm00001eb094670, Zm00001eb097580, Zm00001eb142510, Zm00001eb145010, AKHSDH1, Zm00001eb220040, Zm00001eb257150, Zm00001eb280160, Zm00001eb299320, Zm00001eb309070, Zm00001eb415810, Zm00001eb420300, Zm00001eb214360, Zm00001eb405410
